Pathway: Terpenoid backbone biosynthesis - Branchiostoma belcheri (Belcher's lancelet)
KEGG pathway bbel00900
Organism: Branchiostoma belcheri (Belcher's lancelet) (Eukaryotes > Animals > other Chordates > Cephalochordates)
Derived from the reference map by orthology, which does not show that the pathway is active here.
Class: Metabolism > Metabolism of terpenoids and polyketides

## C5 isoprenoid biosynthesis, mevalonate pathway (module M00095, complete in this genome)
(1) Acetyl-CoA <=> Acetoacetyl-CoA. 2 Acetyl-CoA <=> CoA + Acetoacetyl-CoA (R00238, EC 2.3.1.9). Catalysed by acetyl-CoA C-acetyltransferase: 109469266, 109481137.
(2) Acetoacetyl-CoA + Acetyl-CoA => (S)-3-Hydroxy-3-methylglutaryl-CoA. (S)-3-Hydroxy-3-methylglutaryl-CoA + CoA <=> Acetyl-CoA + H2O + Acetoacetyl-CoA (R01978, EC 2.3.3.10). Catalysed by hydroxymethylglutaryl-CoA synthase: 109477629.
(3) (S)-3-Hydroxy-3-methylglutaryl-CoA => (R)-Mevalonate. (R)-Mevalonate + CoA + 2 NADP+ <=> (S)-3-Hydroxy-3-methylglutaryl-CoA + 2 NADPH + 2 H+ (R02082, EC 1.1.1.34). Catalysed by hydroxymethylglutaryl-CoA reductase (NADPH): 109480740.
(4) (R)-Mevalonate => (R)-5-Phosphomevalonate. ATP + (R)-Mevalonate <=> ADP + (R)-5-Phosphomevalonate (R02245, EC 2.7.1.36). Catalysed by mevalonate kinase: 109464061.
(5) (R)-5-Phosphomevalonate => (R)-5-Diphosphomevalonate. ATP + (R)-5-Phosphomevalonate <=> ADP + (R)-5-Diphosphomevalonate (R03245, EC 2.7.4.2). Catalysed by phosphomevalonate kinase: 109471837.
(6) (R)-5-Diphosphomevalonate => Isopentenyl diphosphate. ATP + (R)-5-Diphosphomevalonate <=> ADP + Orthophosphate + Isopentenyl diphosphate + CO2 (R01121, EC 4.1.1.33). Catalysed by diphosphomevalonate decarboxylase: 109482384.
(7) Isopentenyl diphosphate <=> Dimethylallyl diphosphate (R01123, EC 5.3.3.2). Catalysed by isopentenyl-diphosphate Delta-isomerase: 109488309.

## C10-C20 isoprenoid biosynthesis, non-plant eukaryotes (module M00367, complete in this genome)
(1) Dimethylallyl diphosphate + Isopentenyl diphosphate => Geranyl diphosphate. Dimethylallyl diphosphate + Isopentenyl diphosphate <=> Diphosphate + Geranyl diphosphate (R01658, EC 2.5.1.1). Catalysed by farnesyl diphosphate synthase: 109482420; geranylgeranyl diphosphate synthase, type III: 109470760.
(2) Geranyl diphosphate + Isopentenyl diphosphate => trans,trans-Farnesyl diphosphate. Geranyl diphosphate + Isopentenyl diphosphate <=> Diphosphate + trans,trans-Farnesyl diphosphate (R02003, EC 2.5.1.10). Catalysed by farnesyl diphosphate synthase: 109482420; geranylgeranyl diphosphate synthase, type III: 109470760.
(3) trans,trans-Farnesyl diphosphate + Isopentenyl diphosphate => Geranylgeranyl diphosphate. trans,trans-Farnesyl diphosphate + Isopentenyl diphosphate <=> Diphosphate + Geranylgeranyl diphosphate (R02061, EC 2.5.1.29). Catalysed by geranylgeranyl diphosphate synthase, type III: 109470760.

## Further reactions
Isopentenyl phosphate => Isopentenyl diphosphate. ATP + Isopentenyl phosphate <=> ADP + Isopentenyl diphosphate (R10093, EC 2.7.4.26). Catalysed by isopentenyl phosphate kinase: 109475511.
trans,trans-Farnesyl diphosphate => ditrans,polycis-Polyprenyl diphosphate. trans,trans-Farnesyl diphosphate + n Isopentenyl diphosphate <=> ditrans,polycis-Polyprenyl diphosphate + n Diphosphate (R05556, EC 2.5.1.87). Catalysed by ditrans,polycis-polyprenyl diphosphate synthase: 109487387; dehydrodolichyl diphosphate syntase complex subunit NUS1: 109487410.
trans,trans-Farnesyl diphosphate => all-trans-Decaprenyl diphosphate. trans,trans-Farnesyl diphosphate + 7 Isopentenyl diphosphate <=> all-trans-Decaprenyl diphosphate + 7 Diphosphate (R09249, EC 2.5.1.91). Catalysed by decaprenyl-diphosphate synthase subunit 1: 109486654; decaprenyl-diphosphate synthase subunit 2: 109487344.
trans,trans-Farnesyl diphosphate => S-Farnesyl protein. trans,trans-Farnesyl diphosphate + Protein-cysteine <=> S-Farnesyl protein + Diphosphate (R09844, EC 2.5.1.58). Catalysed by protein farnesyltransferase subunit beta: 109482783; protein farnesyltransferase/geranylgeranyltransferase type-1 subunit alpha: 109471499.
S-Farnesyl protein => Protein C-terminal S-farnesyl-L-cysteine. S-Farnesyl protein + H2O <=> Protein C-terminal S-farnesyl-L-cysteine + Peptide (R09845, EC 3.4.24.84). Catalysed by STE24 endopeptidase: 109487429; intramembrane prenyl-peptidase: 109472323.
Protein C-terminal S-farnesyl-L-cysteine => Protein C-terminal S-farnesyl-L-cysteine methyl ester. S-Adenosyl-L-methionine + Protein C-terminal S-farnesyl-L-cysteine <=> S-Adenosyl-L-homocysteine + Protein C-terminal S-farnesyl-L-cysteine methyl ester (R04496, EC 2.1.1.100). Catalysed by protein-S-isoprenylcysteine O-methyltransferase: 109472678.

## Modules complete in this genome
C10-C20 isoprenoid biosynthesis, non-plant eukaryotes (M00367)
C5 isoprenoid biosynthesis, mevalonate pathway (M00095)
